Acetylcholinesterase (Acetylcholinesterase 1, ace-1, UniProt P38433)

Organism: Caenorhabditis elegans
EC: 3.1.1.7

Reactions catalysed:
Acetylcholine  => Choline

Function:
Rapidly hydrolyzes choline released into the synapse. It can hydrolyze butyrylthiocholine.